One subsystem of Chlorella Ohadii GEM (fayazsoleymani/c_ohadii_GEM), a genome-scale metabolic model of Chlorella ohadii: 9 reactions and 21 genes.

1. NAD+-dependent isocitrate dehydrogenase, EC 1.1.1.286, 1.1.1.41
   D-threo-isocitrate + NAD+ → CO2 + NADH + 2-oxoglutarate  (mitochondrion)
   Genes: KAI7838779.1
   KEGG R00709

2. dihydrolipoamide dehydrogenase;2-oxoglutarate dehydrogenase;2-ketoglutarate dehydrogenase system_mitochondrion, EC 1.2.1.105
   coenzyme A + NAD+ + 2-oxoglutarate → CO2 + NADH + succinyl-CoA  (mitochondrion)
   Genes: (KAI7839906.1 and KAI7843659.1 and KAI7843660.1) or KAI7838140.1
   KEGG R08549

3. succinyl-CoA synthetase;succinyl-CoA ligase;succinate-CoA ligase;succinyl-CoA synthetase (ADP-forming);Succinyl-CoA ligase, EC 6.2.1.5
   ADP + phosphate + succinyl-CoA → ATP + coenzyme A + succinate  (mitochondrion)
   Genes: KAI7836378.1 and KAI7836379.1 and KAI7839672.1
   KEGG R00405

4. succinate dehydrogenase (quinone), EC 1.3.5.1
   succinate + ETR-Quinones → fumarate + ETR-Quinols  (mitochondrion)
   Genes: KAI7835908.1

5. fumarase;fumarase B;fumarate hydratase;fumarase C;fumarase A, EC 4.2.1.2
   H2O + fumarate → (S)-malate  (mitochondrion)
   Genes: KAI7836418.1
   KEGG R01082

6. malate dehydrogenase;malate dehydrogenase (NAD-linked);malate dehydrogenase (NAD)_cytoplasm, EC 1.1.1.37
   (S)-malate + NAD+ → NADH + H+ + oxaloacetate  (cytoplasm)
   Genes: KAI7836927.1 or (KAI7836254.1 and KAI7845353.1) or KAI7845195.1
   KEGG R00342

7. D-threo-isocitrate hydro-lyase (cis-aconitate-forming);aconitate hydratase;aconitase
   D-threo-isocitrate → cis-aconitate + H2O  (mitochondrion)
   Genes: KAI7840319.1
   KEGG R01900

8. citrate dehydratase;aconitase;aconitate hydratase;citrate hydro-lyase;citrate hydro-lyase (cis-aconitate-forming);Cytoplasmic aconitate hydratase
   cis-aconitate + H2O → citrate  (mitochondrion)
   Genes: KAI7840319.1
   KEGG R01325

9. citrate synthase, EC 2.3.3.3, 2.3.3.16, 2.3.3.1
   oxaloacetate + H2O + acetyl-CoA → citrate + H+ + coenzyme A  (mitochondrion)
   Genes: KAI7838692.1 or KAI7839387.1 or KAI7838041.1 or KAI7838691.1 or KAI7837259.1 or KAI7838690.1
   KEGG R00351 Closed in the default model.

Subsystem: TCA cycle II (plants and fungi)